Porphyrin metabolism - Eubacterium callanderi
KEGG pathway elm00860
Organism: Eubacterium callanderi (Prokaryotes > Bacteria > Clostridia > Eubacterium)
Derived from the reference map by orthology, which does not show that the pathway is active here.
Class: Metabolism > Metabolism of cofactors and vitamins

Cobalamin biosynthesis, anaerobic, uroporphyrinogen III => sirohydrochlorin => cobyrinate a,c-diamide (module M00924, complete in this genome):
(1) Uroporphyrinogen III => Precorrin 2. 2 S-Adenosyl-L-methionine + Uroporphyrinogen III <=> 2 S-Adenosyl-L-homocysteine + Precorrin 2 (R03194, EC 2.1.1.107). Catalysed by uroporphyrinogen III methyltransferase / synthase: ELI_0771.
(2) Precorrin 2 => Sirohydrochlorin. Precorrin 2 + NAD+ <=> Sirohydrochlorin + NADH + H+ (R03947, EC 1.3.1.76). Catalysed by precorrin-2 dehydrogenase: ELI_0770.
(3) Sirohydrochlorin => Cobalt-sirohydrochlorin. Sirohydrochlorin + Cobalt ion <=> Cobalt-sirohydrochlorin + 2 H+ (R05807, EC 4.99.1.3). Catalysed by sirohydrochlorin cobaltochelatase: ELI_0774.
(4) Cobalt-sirohydrochlorin => Cobalt-factor III. Cobalt-sirohydrochlorin + S-Adenosyl-L-methionine <=> Cobalt-factor III + S-Adenosyl-L-homocysteine (R05808, EC 2.1.1.151). Catalysed by precorrin-2/cobalt-factor-2 C20-methyltransferase: ELI_0758.
(5) Cobalt-factor III => Cobalt-precorrin 4. S-Adenosyl-L-methionine + Cobalt-factor III + Reduced acceptor <=> S-Adenosyl-L-homocysteine + Cobalt-precorrin 4 + Acceptor (R11580, EC 2.1.1.272). Catalysed by precorrin-3B C17-methyltransferase / cobalt-factor III methyltransferase: ELI_0778.
(6) Cobalt-precorrin 4 => Cobalt-precorrin 5A. Cobalt-precorrin 4 + S-Adenosyl-L-methionine <=> Cobalt-precorrin 5A + S-Adenosyl-L-homocysteine (R05810, EC 2.1.1.271). Catalysed by precorrin-4/cobalt-precorrin-4 C11-methyltransferase: ELI_0775.
(7) Cobalt-precorrin 5A => Cobalt-precorrin 5B. Cobalt-precorrin 5A + H2O <=> Cobalt-precorrin 5B + Acetaldehyde (R07772, EC 3.7.1.12). Catalysed by cobalt-precorrin 5A hydrolase: ELI_0776.
(8) Cobalt-precorrin 5B => Cobalt-precorrin 6. Cobalt-precorrin 5B + S-Adenosyl-L-methionine <=> Cobalt-precorrin 6 + S-Adenosyl-L-homocysteine (R07773, EC 2.1.1.195). Catalysed by cobalt-precorrin-5B (C1)-methyltransferase: ELI_0759.
(9) Cobalt-precorrin 6 => Cobalt-dihydro-precorrin 6. Cobalt-precorrin 6 + NADH + H+ <=> Cobalt-dihydro-precorrin 6 + NAD+ (R05812, EC 1.3.1.106). Catalysed by precorrin-6A/cobalt-precorrin-6A reductase: ELI_0779.
(10) Cobalt-dihydro-precorrin 6 => Cobalt-precorrin 7. Cobalt-dihydro-precorrin 6 + S-Adenosyl-L-methionine <=> Cobalt-precorrin 7 + S-Adenosyl-L-homocysteine + CO2 (R07774, EC 2.1.1.196). Catalysed by cobalt-precorrin-6B (C15)-methyltransferase: ELI_0761.
(11) Cobalt-precorrin 7 => Cobalt-precorrin 8. Cobalt-precorrin 7 + S-Adenosyl-L-methionine <=> Cobalt-precorrin 8 + S-Adenosyl-L-homocysteine (R07775, EC 2.1.1.289). Catalysed by cobalt-precorrin-7 (C5)-methyltransferase: ELI_0760.
(12) Cobalt-precorrin 8 <=> Cobyrinate (R05814, EC 5.4.99.60). Catalysed by precorrin-8X/cobalt-precorrin-8 methylmutase: ELI_0757.
(13) Cobyrinate => Cob(II)yrinate a,c diamide. Cobyrinate + 2 L-Glutamine + 2 ATP + 2 H2O <=> Cob(II)yrinate a,c diamide + 2 L-Glutamate + 2 ADP + 2 Orthophosphate (R05815, EC 6.3.5.11). Catalysed by cobyrinic acid a,c-diamide synthase: ELI_0755.

Cobalamin biosynthesis, cobyrinate a,c-diamide => cobalamin (module M00122, partly present):
(1) Cob(II)yrinate a,c diamide => Adenosyl cobyrinate a,c diamide. Reaction R12184. No gene is listed for this step.
(2) Adenosyl cobyrinate a,c diamide => Adenosyl cobyrinate hexaamide. Adenosyl cobyrinate a,c diamide + 4 L-Glutamine + 4 ATP + 4 H2O <=> Adenosyl cobyrinate hexaamide + 4 L-Glutamate + 4 Orthophosphate + 4 ADP (R05225, EC 6.3.5.10). Catalysed by adenosylcobyric acid synthase: ELI_0780.
(3) Adenosyl cobyrinate hexaamide => Adenosyl cobinamide. ATP + Adenosyl cobyrinate hexaamide + (R)-1-Aminopropan-2-ol <=> ADP + Orthophosphate + Adenosyl cobinamide (R07302, EC 6.3.1.10). Catalysed by adenosylcobinamide-phosphate synthase: ELI_0781.
(4) Adenosyl cobinamide => Adenosyl cobinamide phosphate. Adenosyl cobinamide + ATP <=> Adenosyl cobinamide phosphate + ADP (R05221, EC 2.7.1.156). Catalysed by adenosylcobinamide kinase / adenosylcobinamide-phosphate guanylyltransferase: ELI_0783. Alternatively: Adenosyl cobinamide + GTP <=> Adenosyl cobinamide phosphate + GDP (R06558, EC 2.7.1.156). Catalysed by adenosylcobinamide kinase / adenosylcobinamide-phosphate guanylyltransferase: ELI_0783.
- Alternative to steps 3-4: Adenosyl cobyrinate hexaamide => Adenosyl cobinamide phosphate. Adenosyl cobyrinate hexaamide + D-1-Aminopropan-2-ol O-phosphate + ATP <=> Adenosyl cobinamide phosphate + ADP + Orthophosphate (R06529, EC 6.3.1.10). Catalysed by adenosylcobinamide-phosphate synthase: ELI_0781.
(5) Adenosyl cobinamide phosphate => Adenosine-GDP-cobinamide. Adenosyl cobinamide phosphate + GTP <=> Adenosine-GDP-cobinamide + Diphosphate (R05222, EC 2.7.7.62). Catalysed by adenosylcobinamide kinase / adenosylcobinamide-phosphate guanylyltransferase: ELI_0783.
(6) New starting compound: Dimethylbenzimidazole => N1-(5-Phospho-alpha-D-ribosyl)-5,6-dimethylbenzimidazole. Nicotinate D-ribonucleotide + Dimethylbenzimidazole <=> Nicotinate + N1-(5-Phospho-alpha-D-ribosyl)-5,6-dimethylbenzimidazole + H+ (R04148, EC 2.4.2.21). Catalysed by nicotinate-nucleotide--dimethylbenzimidazole phosphoribosyltransferase: ELI_0968, ELI_4217.
(7) N1-(5-Phospho-alpha-D-ribosyl)-5,6-dimethylbenzimidazole => alpha-Ribazole. N1-(5-Phospho-alpha-D-ribosyl)-5,6-dimethylbenzimidazole + H2O <=> alpha-Ribazole + Orthophosphate (R04594, EC 3.1.3.73). Catalysed by alpha-ribazole phosphatase: ELI_2847.
(8) Adenosine-GDP-cobinamide + alpha-Ribazole => Cobamide coenzyme. Cobamide coenzyme + GMP <=> Adenosine-GDP-cobinamide + alpha-Ribazole (R05223, EC 2.7.8.26). Catalysed by adenosylcobinamide-GDP ribazoletransferase: ELI_1533.

Cobalamin biosynthesis, aerobic, uroporphyrinogen III => precorrin 2 => cobyrinate a,c-diamide (module M00925, partly present):
(1) Uroporphyrinogen III => Precorrin 2. Reaction R03194 (ELI_0771), as in step 1 of module M00924.
(2) Precorrin 2 => Precorrin 3A. S-Adenosyl-L-methionine + Precorrin 2 <=> S-Adenosyl-L-homocysteine + Precorrin 3A + H+ (R03948, EC 2.1.1.130). Catalysed by precorrin-2/cobalt-factor-2 C20-methyltransferase: ELI_0758.
(3) Precorrin 3A => Precorrin 3B. Reaction R05217. No gene is listed for this step.
(4) Precorrin 3B => Precorrin 4. S-Adenosyl-L-methionine + Precorrin 3B <=> S-Adenosyl-L-homocysteine + Precorrin 4 (R05180, EC 2.1.1.131). Catalysed by precorrin-3B C17-methyltransferase / cobalt-factor III methyltransferase: ELI_0778.
(5) Precorrin 4 => Precorrin 5. S-Adenosyl-L-methionine + Precorrin 4 <=> S-Adenosyl-L-homocysteine + Precorrin 5 (R05181, EC 2.1.1.133). Catalysed by precorrin-4/cobalt-precorrin-4 C11-methyltransferase: ELI_0775.
(6) Precorrin 5 => Precorrin 6X. Reaction R05219. No gene is listed for this step.
(7) Precorrin 6X => Precorrin 6Y. Precorrin 6Y + NADP+ <=> Precorrin 6X + NADPH + H+ (R05150, EC 1.3.1.54). Catalysed by precorrin-6A/cobalt-precorrin-6A reductase: ELI_0779.
(8) Precorrin 6Y => Precorrin 8X. Reaction R05149. No gene is listed for this step.
(9) Precorrin 8X <=> Hydrogenobyrinate (R05177, EC 5.4.99.61). Catalysed by precorrin-8X/cobalt-precorrin-8 methylmutase: ELI_0757.
(10) Hydrogenobyrinate => Hydrogenobyrinate a,c diamide. Hydrogenobyrinate + 2 L-Glutamine + 2 ATP + 2 H2O <=> Hydrogenobyrinate a,c diamide + 2 Orthophosphate + 2 L-Glutamate + 2 ADP (R05224, EC 6.3.5.9). Catalysed by cobyrinic acid a,c-diamide synthase: ELI_0755.
(11) Hydrogenobyrinate a,c diamide => Cob(II)yrinate a,c diamide. Reaction R05227. No gene is listed for this step.

Heme biosynthesis, plants and bacteria, glutamate => heme (module M00121, partly present):
(1) L-Glutamate => L-Glutamyl-tRNA(Glu). Reaction R05578. No gene is listed for this step.
(2) L-Glutamyl-tRNA(Glu) => (S)-4-Amino-5-oxopentanoate. L-Glutamyl-tRNA(Glu) + NADPH + H+ <=> (S)-4-Amino-5-oxopentanoate + tRNA(Glu) + NADP+ (R04109, EC 1.2.1.70). Catalysed by glutamyl-tRNA reductase: ELI_0769.
(3) (S)-4-Amino-5-oxopentanoate => 5-Aminolevulinate. 5-Aminolevulinate <=> (S)-4-Amino-5-oxopentanoate (R02272, EC 5.4.3.8). Catalysed by glutamate-1-semialdehyde 2,1-aminomutase: ELI_0773.
(4) 5-Aminolevulinate => Porphobilinogen. 2 5-Aminolevulinate <=> Porphobilinogen + 2 H2O (R00036, EC 4.2.1.24). Catalysed by porphobilinogen synthase: ELI_0772.
(5) Porphobilinogen => Hydroxymethylbilane. Reaction R00084. No gene is listed for this step.
(6) Hydroxymethylbilane => Uroporphyrinogen III. Hydroxymethylbilane <=> Uroporphyrinogen III + H2O (R03165, EC 4.2.1.75). Catalysed by uroporphyrinogen III methyltransferase / synthase: ELI_0771.
(7) Uroporphyrinogen III => Coproporphyrinogen III. Uroporphyrinogen III <=> Coproporphyrinogen III + 4 CO2 (R03197, EC 4.1.1.37). Catalysed by uroporphyrinogen decarboxylase: ELI_1591, ELI_3663, ELI_4468.
(8) Coproporphyrinogen III => Protoporphyrinogen IX. Reaction R03220 or R06895. No gene is listed for this step.
(9) Protoporphyrinogen IX => Protoporphyrin. Protoporphyrinogen IX + 3 Quinone <=> Protoporphyrin + 3 Hydroquinone (R09489, EC 1.3.5.3). Catalysed by menaquinone-dependent protoporphyrinogen oxidase: ELI_1758.
(10) Protoporphyrin => Heme. Reaction R00310. No gene is listed for this step.

Further reactions:
- Uroporphyrinogen I => Coproporphyrinogen I. Uroporphyrinogen I <=> Coproporphyrinogen I + 4 CO2 (R04972, EC 4.1.1.37). Catalysed by uroporphyrinogen decarboxylase: ELI_1591, ELI_3663, ELI_4468.
- L-Threonine => L-Threonine O-3-phosphate. L-Threonine + ATP <=> L-Threonine O-3-phosphate + ADP (R06531, EC 2.7.1.177). Catalysed by L-threonine kinase: ELI_0756.
- L-Threonine O-3-phosphate => D-1-Aminopropan-2-ol O-phosphate. L-Threonine O-3-phosphate <=> D-1-Aminopropan-2-ol O-phosphate + CO2 (R06530, EC 4.1.1.81). Catalysed by threonine-phosphate decarboxylase: ELI_0782.
- Aminoimidazole ribotide => 5-Hydroxybenzimidazole. Aminoimidazole ribotide + S-Adenosyl-L-methionine + Reduced acceptor <=> 5-Hydroxybenzimidazole + 5'-Deoxyadenosine + L-Methionine + Formate + Ammonia + Orthophosphate + Acceptor (R11919, EC 4.1.99.23). Catalysed by 5-hydroxybenzimidazole synthase: ELI_4215, ELI_4216.
- 5-Hydroxybenzimidazole => 5-Methoxybenzimidazole. S-Adenosyl-L-methionine + 5-Hydroxybenzimidazole <=> S-Adenosyl-L-homocysteine + 5-Methoxybenzimidazole (R12854, EC 2.1.1.405). Catalysed by 5-hydroxybenzimidazole ribotide O-methyltransferase: ELI_4218.
- 5-Methoxybenzimidazole <=> 5-Methoxy-6-methylbenzimidazole (R12855). Catalysed by 5-methoxybenzimidazole methyltransferase: ELI_4219.
- 5-Methoxy-6-methylbenzimidazole <=> Dimethylbenzimidazole (R12856). Catalysed by 5-methoxy-6-methylbenzimidazole methyltransferase: ELI_4220.

Modules complete in this genome:
- Cobalamin biosynthesis, anaerobic, uroporphyrinogen III => sirohydrochlorin => cobyrinate a,c-diamide (M00924)
